# Solute transport > carrier-mediated transport > CPA superfamily > CPA-1 family > proton:lithium/sodium cation antiporter (SOS1)

Organism: Marchantia polymorpha
Source: MapMan bin assignment (PLAZA 5.0)

Genes assigned to this bin (2):
- Mapoly0062s0025
- Mapoly0206s0002

Identifier: 24.2.8.1.2
Parent bin: Solute transport > carrier-mediated transport > CPA superfamily > CPA-1 family
